Organism: Spirodela polyrhiza
Source: MapMan bin assignment (PLAZA 5.0)

Deoxyhypusine synthase (2):
Spipo14G0013400 Spipo14G0013500

Deoxyhypusine hydroxylase (1):
Spipo1G0021200

MapMan bin: Protein biosynthesis > translation elongation > eEF5 poly-P/G elongation factor activity > regulatory eEF5 hypusination
Identifier: 17.5.3.2
Parent bin: Protein biosynthesis > translation elongation > eEF5 poly-P/G elongation factor activity
Child terms with annotated genes: Protein biosynthesis > translation elongation > eEF5 poly-P/G elongation factor activity > regulatory eEF5 hypusination > deoxyhypusine synthase (2); Protein biosynthesis > translation elongation > eEF5 poly-P/G elongation factor activity > regulatory eEF5 hypusination > deoxyhypusine hydroxylase (1)
